IMP biosynthesis via salvage pathway in Salarias fasciatus

Class: Purine metabolism. Proteins placed by automatic annotation (unreviewed entries).

Sub-pathway: IMP from AMP
Step 1 of 1: AMP deaminase (EC 3.5.4.6). Genes: LOC115391635 (A0A672HG23), LOC115388235 (A0A672IY04), ampd1 (A0A672J9W2), ampd2b (A0A672JGP7)
  AMP + H2O + H(+) = IMP + NH4(+) [RHEA:14777]

Sub-pathway: IMP from hypoxanthine
Step 1 of 1: hypoxanthine phosphoribosyltransferase (EC 2.4.2.8). Genes: prtfdc1b (A0A672HK30)
  IMP + diphosphate = hypoxanthine + 5-phospho-alpha-D-ribose 1-diphosphate [RHEA:17973]
Step 1 of 1: hypoxanthine phosphoribosyltransferase (EC 2.4.2.8). Genes: hprt1l (A0A672GSL7), hprt1 (A0A672HMS9)
  IMP + diphosphate = hypoxanthine + 5-phospho-alpha-D-ribose 1-diphosphate [RHEA:17973]
  GMP + diphosphate = guanine + 5-phospho-alpha-D-ribose 1-diphosphate [RHEA:25424]
Step 1 of 1: hypoxanthine phosphoribosyltransferase (EC 2.4.2.8). Genes: hprt1l (A0A672G805), hprt1 (A0A672HMU2)
  GMP + diphosphate = guanine + 5-phospho-alpha-D-ribose 1-diphosphate [RHEA:25424]
  IMP + diphosphate = hypoxanthine + 5-phospho-alpha-D-ribose 1-diphosphate [RHEA:17973]

Not placed at a step:
Other members. Genes: LOC115388235 (A0A672IXY7), ampd2b (A0A672JDJ6)
